# LOC106328134 targets

Organism: Brassica oleracea
Source: PlantRegMap

Genes with the motif in their promoter (1857):
LOC106292278 LOC106292384 LOC106292448 LOC106292493 LOC106292501 LOC106292576 LOC106292579 LOC106292607 LOC106292620 LOC106292641 LOC106292649 LOC106292663 LOC106292873 LOC106292907 LOC106292924 LOC106292953 LOC106292972 LOC106292976 LOC106293036 LOC106293041 LOC106293053 LOC106293059 LOC106293181 LOC106293188 LOC106293195
LOC106293198 LOC106293236 LOC106293295 LOC106293357 LOC106293404 LOC106293405 LOC106293423 LOC106293425 LOC106293438 LOC106293468 LOC106293510 LOC106293564 LOC106293566 LOC106293591 LOC106293625 LOC106293647 LOC106293655 LOC106293696 LOC106293702 LOC106293782 LOC106293789 LOC106293803 LOC106293827 LOC106293837 LOC106293847
LOC106293850 LOC106293868 LOC106293888 LOC106293893 LOC106293931 LOC106293937 LOC106293972 LOC106293988 LOC106294005 LOC106294010 LOC106294016 LOC106294019 LOC106294049 LOC106294074 LOC106294160 LOC106294180 LOC106294254 LOC106294286 LOC106294308 LOC106294339 LOC106294393 LOC106294398 LOC106294490 LOC106294501 LOC106294503
LOC106294504 LOC106294523 LOC106294525 LOC106294569 LOC106294575 LOC106294616 LOC106294661 LOC106294722 LOC106294769 LOC106294779 LOC106294792 LOC106294865 LOC106294898 LOC106294937 LOC106295038 LOC106295055 LOC106295064 LOC106295077 LOC106295116 LOC106295123 LOC106295129 LOC106295136 LOC106295157 LOC106295184 LOC106295188
LOC106295234 LOC106295248 LOC106295308 LOC106295326 LOC106295343 LOC106295353 LOC106295403 LOC106295482 LOC106295541 LOC106295544 LOC106295563 LOC106295592 LOC106295606 LOC106295621 LOC106295640 LOC106295658 LOC106295681 LOC106295690 LOC106295691 LOC106295737 LOC106295771 LOC106295782 LOC106295794 LOC106295796 LOC106295805
LOC106295806 LOC106295808 LOC106295841 LOC106295842 LOC106295921 LOC106295923 LOC106295979 LOC106295991 LOC106295996 LOC106296024 LOC106296052 LOC106296102 LOC106296120 LOC106296129 LOC106296147 LOC106296198 LOC106296225 LOC106296226 LOC106296236 LOC106296253 LOC106296256 LOC106296257 LOC106296384 LOC106296410 LOC106296479
LOC106296539 LOC106296613 LOC106296624 LOC106296628 LOC106296638 LOC106296647 LOC106296654 LOC106296666 LOC106296738 LOC106296746 LOC106296765 LOC106296770 LOC106296843 LOC106296862 LOC106296868 LOC106296904 LOC106296935 LOC106297003 LOC106297060 LOC106297079 LOC106297088 LOC106297094 LOC106297153 LOC106297168 LOC106297212
LOC106297227 LOC106297269 LOC106297394 LOC106297457 LOC106297510 LOC106297524 LOC106297549 LOC106297563 LOC106297589 LOC106297613 LOC106297641 LOC106297749 LOC106297770 LOC106297782 LOC106297824 LOC106297910 LOC106297912 LOC106297928 LOC106297978 LOC106297988 LOC106297989 LOC106298026 LOC106298078 LOC106298108 LOC106298148
LOC106298161 LOC106298171 LOC106298225 LOC106298243 LOC106298244 LOC106298263 LOC106298292 LOC106298305 LOC106298313 LOC106298325 LOC106298326 LOC106298346 LOC106298357 LOC106298368 LOC106298458 LOC106298508 LOC106298526 LOC106298594 LOC106298613 LOC106298620 LOC106298652 LOC106298702 LOC106298738 LOC106298813 LOC106298840
LOC106298856 LOC106298868 LOC106298906 LOC106298922 LOC106299028 LOC106299059 LOC106299085 LOC106299108 LOC106299123 LOC106299151 LOC106299182 LOC106299208 LOC106299246 LOC106299271 LOC106299287 LOC106299314 LOC106299323 LOC106299338 LOC106299367 LOC106299373 LOC106299375 LOC106299400 LOC106299456 LOC106299472 LOC106299476
LOC106299478 LOC106299492 LOC106299514 LOC106299525 LOC106299526 LOC106299532 LOC106299558 LOC106299636 LOC106299659 LOC106299664 LOC106299665 LOC106299705 LOC106299708 LOC106299715 LOC106299734 LOC106299798 LOC106299814 LOC106299815 LOC106299848 LOC106299863 LOC106299907 LOC106299955 LOC106300033 LOC106300062 LOC106300119
LOC106300140 LOC106300151 LOC106300166 LOC106300202 LOC106300204 LOC106300237 LOC106300246 LOC106300315 LOC106300385 LOC106300393 LOC106300439 LOC106300494 LOC106300541 LOC106300604 LOC106300659 LOC106300674 LOC106300735 LOC106300743 LOC106300764 LOC106300803 LOC106300805 LOC106300815 LOC106300840 LOC106300845 LOC106300906
LOC106300922 LOC106300941 LOC106300965 LOC106300980 LOC106301016 LOC106301037 LOC106301075 LOC106301098 LOC106301100 LOC106301105 LOC106301111 LOC106301181 LOC106301233 LOC106301242 LOC106301261 LOC106301273 LOC106301280 LOC106301302 LOC106301342 LOC106301376 LOC106301453 LOC106301489 LOC106301509 LOC106301522 LOC106301548
LOC106301593 LOC106301621 LOC106301622 LOC106301630 LOC106301635 LOC106301636 LOC106301651 LOC106301666 LOC106301746 LOC106301795 LOC106301866 LOC106301896 LOC106301906 LOC106301910 LOC106302012 LOC106302040 LOC106302060 LOC106302074 LOC106302152 LOC106302193 LOC106302202 LOC106302227 LOC106302235 LOC106302245 LOC106302262
LOC106302358 LOC106302364 LOC106302376 LOC106302379 LOC106302397 LOC106302503 LOC106302509 LOC106302631 LOC106302683 LOC106302691 LOC106302700 LOC106302708 LOC106302715 LOC106302726 LOC106302740 LOC106302821 LOC106302839 LOC106302941 LOC106302988 LOC106303004 LOC106303013 LOC106303033 LOC106303038 LOC106303040 LOC106303043
LOC106303044 LOC106303068 LOC106303103 LOC106303127 LOC106303154 LOC106303171 LOC106303220 LOC106303239 LOC106303418 LOC106303543 LOC106303547 LOC106303551 LOC106303568 LOC106303604 LOC106303669 LOC106303700 LOC106303738 LOC106303745 LOC106303770 LOC106303775 LOC106303777 LOC106303802 LOC106303831 LOC106303846 LOC106303882
LOC106303894 LOC106303940 LOC106303945 LOC106303984 LOC106304035 LOC106304036 LOC106304075 LOC106304134 LOC106304138 LOC106304144 LOC106304173 LOC106304175 LOC106304202 LOC106304204 LOC106304248 LOC106304313 LOC106304438 LOC106304440 LOC106304484 LOC106304512 LOC106304566 LOC106304568 LOC106304625 LOC106304644 LOC106304646
LOC106304673 LOC106304702 LOC106304712 LOC106304728 LOC106304788 LOC106304803 LOC106304849 LOC106304857 LOC106304874 LOC106304953 LOC106304963 LOC106304984 LOC106305052 LOC106305095 LOC106305134 LOC106305143 LOC106305179 LOC106305210 LOC106305220 LOC106305235 LOC106305250 LOC106305303 LOC106305307 LOC106305331 LOC106305355
LOC106305404 LOC106305414 LOC106305416 LOC106305441 LOC106305447 LOC106305451 LOC106305544 LOC106305567 LOC106305632 LOC106305656 LOC106305669 LOC106305670 LOC106305688 LOC106305697 LOC106305725 LOC106305757 LOC106305766 LOC106305772 LOC106305815 LOC106305848 LOC106305853 LOC106305866 LOC106305875 LOC106305887 LOC106305889
LOC106305894 LOC106305900 LOC106305901 LOC106305916 LOC106305992 LOC106306042 LOC106306071 LOC106306075 LOC106306093 LOC106306112 LOC106306118 LOC106306133 LOC106306139 LOC106306183 LOC106306189 LOC106306217 LOC106306253 LOC106306268 LOC106306271 LOC106306359 LOC106306400 LOC106306408 LOC106306410 LOC106306438 LOC106306508
LOC106306515 LOC106306525 LOC106306560 LOC106306566 LOC106306580 LOC106306664 LOC106306688 LOC106306702 LOC106306741 LOC106306747 LOC106306749 LOC106306786 LOC106306844 LOC106306939 LOC106306984 LOC106306994 LOC106307023 LOC106307071 LOC106307090 LOC106307093 LOC106307137 LOC106307165 LOC106307167 LOC106307171 LOC106307211
LOC106307221 LOC106307230 LOC106307265 LOC106307295 LOC106307296 LOC106307353 LOC106307367 LOC106307381 LOC106307398 LOC106307442 LOC106307488 LOC106307489 LOC106307513 LOC106307536 LOC106307563 LOC106307592 LOC106307634 LOC106307661 LOC106307682 LOC106307683 LOC106307694 LOC106307765 LOC106307773 LOC106307779 LOC106307806
LOC106307817 LOC106307833 LOC106307840 LOC106307844 LOC106307864 LOC106307870 LOC106307910 LOC106307917 LOC106307935 LOC106307955 LOC106307999 LOC106308056 LOC106308078 LOC106308093 LOC106308117 LOC106308176 LOC106308189 LOC106308191 LOC106308224 LOC106308236 LOC106308262 LOC106308312 LOC106308330 LOC106308374 LOC106308384
LOC106308420 LOC106308425 LOC106308427 LOC106308482 LOC106308503 LOC106308590 LOC106308591 LOC106308606 LOC106308723 LOC106308727 LOC106308796 LOC106308822 LOC106308828 LOC106308830 LOC106308832 LOC106308961 LOC106308963 LOC106309009 LOC106309014 LOC106309060 LOC106309070 LOC106309104 LOC106309106 LOC106309197 LOC106309224
LOC106309246 LOC106309256 LOC106309266 LOC106309326 LOC106309345 LOC106309395 LOC106309477 LOC106309518 LOC106309542 LOC106309548 LOC106309551 LOC106309578 LOC106309598 LOC106309636 LOC106309639 LOC106309685 LOC106309691 LOC106309703 LOC106309762 LOC106309777 LOC106309784 LOC106309805 LOC106309835 LOC106309878 LOC106309973
LOC106309984 LOC106310061 LOC106310065 LOC106310094 LOC106310108 LOC106310174 LOC106310183 LOC106310265 LOC106310313 LOC106310322 LOC106310393 LOC106310407 LOC106310470 LOC106310529 LOC106310530 LOC106310540 LOC106310559 LOC106310563 LOC106310612 LOC106310615 LOC106310632 LOC106310663 LOC106310673 LOC106310676 LOC106310682
LOC106310684 LOC106310688 LOC106310723 LOC106310730 LOC106310741 LOC106310765 LOC106310831 LOC106310837 LOC106310844 LOC106310861 LOC106310862 LOC106310871 LOC106310924 LOC106310927 LOC106310936 LOC106310937 LOC106311020 LOC106311088 LOC106311107 LOC106311133 LOC106311155 LOC106311157 LOC106311163 LOC106311181 LOC106311203
LOC106311214 LOC106311226 LOC106311244 LOC106311280 LOC106311317 LOC106311321 LOC106311392 LOC106311403 LOC106311433 LOC106311459 LOC106311472 LOC106311478 LOC106311492 LOC106311508 LOC106311633 LOC106311649 LOC106311658 LOC106311680 LOC106311694 LOC106311753 LOC106311757 LOC106311798 LOC106311819 LOC106311861 LOC106311895
LOC106311901 LOC106311903 LOC106311963 LOC106312038 LOC106312043 LOC106312084 LOC106312087 LOC106312096 LOC106312209 LOC106312299 LOC106312306 LOC106312359 LOC106312391 LOC106312408 LOC106312428 LOC106312441 LOC106312463 LOC106312540 LOC106312575 LOC106312607 LOC106312624 LOC106312658 LOC106312671 LOC106312675 LOC106312678
LOC106312691 LOC106312692 LOC106312775 LOC106312800 LOC106312852 LOC106312859 LOC106312933 LOC106312956 LOC106312971 LOC106313033 LOC106313103 LOC106313109 LOC106313114 LOC106313119 LOC106313120 LOC106313124 LOC106313126 LOC106313173 LOC106313258 LOC106313300 LOC106313306 LOC106313324 LOC106313328 LOC106313341 LOC106313368
LOC106313374 LOC106313394 LOC106313404 LOC106313421 LOC106313439 LOC106313456 LOC106313539 LOC106313540 LOC106313557 LOC106313627 LOC106313657 LOC106313684 LOC106313794 LOC106313813 LOC106313835 LOC106313870 LOC106313968 LOC106314027 LOC106314031 LOC106314049 LOC106314089 LOC106314127 LOC106314158 LOC106314178 LOC106314184
LOC106314210 LOC106314261 LOC106314265 LOC106314266 LOC106314326 LOC106314344 LOC106314410 LOC106314417 LOC106314464 LOC106314472 LOC106314477 LOC106314481 LOC106314487 LOC106314495 LOC106314508 LOC106314619 LOC106314641 LOC106314726 LOC106314732 LOC106314753 LOC106314842 LOC106314847 LOC106314936 LOC106314946 LOC106314977
LOC106314983 LOC106315014 LOC106315022 LOC106315036 LOC106315075 LOC106315077 LOC106315079 LOC106315087 LOC106315119 LOC106315124 LOC106315137 LOC106315168 LOC106315177 LOC106315236 LOC106315255 LOC106315307 LOC106315311 LOC106315339 LOC106315345 LOC106315351 LOC106315352 LOC106315364 LOC106315367 LOC106315389 LOC106315437
LOC106315444 LOC106315456 LOC106315473 LOC106315599 LOC106315615 LOC106315624 LOC106315627 LOC106315656 LOC106315732 LOC106315764 LOC106315772 LOC106315792 LOC106315821 LOC106315849 LOC106315869 LOC106315913 LOC106315984 LOC106316004 LOC106316033 LOC106316037 LOC106316062 LOC106316148 LOC106316174 LOC106316226 LOC106316317
LOC106316351 LOC106316412 LOC106316420 LOC106316430 LOC106316436 LOC106316518 LOC106316540 LOC106316544 LOC106316568 LOC106316600 LOC106316602 LOC106316626 LOC106316661 LOC106316711 LOC106316732 LOC106316745 LOC106316843 LOC106316850 LOC106316851 LOC106316890 LOC106316980 LOC106316995 LOC106316999 LOC106317004 LOC106317027
LOC106317053 LOC106317083 LOC106317097 LOC106317119 LOC106317127 LOC106317144 LOC106317172 LOC106317186 LOC106317289 LOC106317326 LOC106317347 LOC106317377 LOC106317386 LOC106317409 LOC106317445 LOC106317539 LOC106317543 LOC106317545 LOC106317573 LOC106317577 LOC106317580 LOC106317597 LOC106317616 LOC106317629 LOC106317650
LOC106317701 LOC106317734 LOC106317741 LOC106317776 LOC106317840 LOC106317846 LOC106317939 LOC106318101 LOC106318128 LOC106318130 LOC106318135 LOC106318218 LOC106318235 LOC106318236 LOC106318246 LOC106318284 LOC106318319 LOC106318334 LOC106318347 LOC106318391 LOC106318441 LOC106318454 LOC106318476 LOC106318505 LOC106318511
LOC106318513 LOC106318519 LOC106318542 LOC106318552 LOC106318593 LOC106318594 LOC106318665 LOC106318740 LOC106318744 LOC106318799 LOC106318819 LOC106318889 LOC106318896 LOC106319005 LOC106319043 LOC106319063 LOC106319103 LOC106319175 LOC106319227 LOC106319286 LOC106319348 LOC106319374 LOC106319401 LOC106319411 LOC106319413
LOC106319466 LOC106319495 LOC106319501 LOC106319522 LOC106319577 LOC106319590 LOC106319630 LOC106319677 LOC106319679 LOC106319687 LOC106319703 LOC106319783 LOC106319831 LOC106319858 LOC106319866 LOC106319965 LOC106319995 LOC106320017 LOC106320018 LOC106320123 LOC106320190 LOC106320278 LOC106320363 LOC106320394 LOC106320408
LOC106320437 LOC106320456 LOC106320472 LOC106320609 LOC106320611 LOC106320615 LOC106320652 LOC106320689 LOC106320690 LOC106320692 LOC106320708 LOC106320712 LOC106320745 LOC106320824 LOC106320891 LOC106320896 LOC106320913 LOC106320927 LOC106320930 LOC106320967 LOC106321002 LOC106321034 LOC106321042 LOC106321148 LOC106321183
LOC106321193 LOC106321267 LOC106321307 LOC106321341 LOC106321382 LOC106321393 LOC106321408 LOC106321443 LOC106321478 LOC106321522 LOC106321646 LOC106321722 LOC106322097 LOC106322276 LOC106322343 LOC106322364 LOC106322443 LOC106322520 LOC106322531 LOC106322591 LOC106322615 LOC106322635 LOC106322642 LOC106322669 LOC106322679
LOC106322688 LOC106322706 LOC106322757 LOC106322759 LOC106322785 LOC106322797 LOC106322799 LOC106322804 LOC106322855 LOC106322891 LOC106322919 LOC106322936 LOC106322955 LOC106322972 LOC106323023 LOC106323050 LOC106323108 LOC106323129 LOC106323141 LOC106323171 LOC106323188 LOC106323233 LOC106323277 LOC106323311 LOC106323325
LOC106323366 LOC106323384 LOC106323436 LOC106323437 LOC106323464 LOC106323503 LOC106323535 LOC106323559 LOC106323571 LOC106323603 LOC106323655 LOC106323703 LOC106323897 LOC106323931 LOC106323965 LOC106324010 LOC106324033 LOC106324082 LOC106324179 LOC106324221 LOC106324247 LOC106324251 LOC106324252 LOC106324257 LOC106324261
LOC106324287 LOC106324292 LOC106324295 LOC106324339 LOC106324346 LOC106324402 LOC106324418 LOC106324448 LOC106324449 LOC106324456 LOC106324473 LOC106324571 LOC106324598 LOC106324642 LOC106324669 LOC106324704 LOC106324718 LOC106324758 LOC106324767 LOC106324768 LOC106324786 LOC106324854 LOC106324856 LOC106324871 LOC106324899
LOC106324928 LOC106324932 LOC106324997 LOC106325004 LOC106325064 LOC106325087 LOC106325099 LOC106325144 LOC106325157 LOC106325248 LOC106325313 LOC106325322 LOC106325343 LOC106325501 LOC106325584 LOC106325593 LOC106325719 LOC106325754 LOC106325759 LOC106325776 LOC106325778 LOC106325790 LOC106325794 LOC106325799 LOC106325807
LOC106325825 LOC106325833 LOC106325865 LOC106325896 LOC106325932 LOC106325935 LOC106325962 LOC106325981 LOC106325991 LOC106326032 LOC106326033 LOC106326042 LOC106326056 LOC106326100 LOC106326118 LOC106326162 LOC106326163 LOC106326164 LOC106326176 LOC106326220 LOC106326267 LOC106326270 LOC106326292 LOC106326304 LOC106326336
LOC106326344 LOC106326350 LOC106326359 LOC106326373 LOC106326383 LOC106326416 LOC106326423 LOC106326450 LOC106326544 LOC106326550 LOC106326558 LOC106326568 LOC106326569 LOC106326664 LOC106326667 LOC106326903 LOC106326921 LOC106326935 LOC106326940 LOC106326946 LOC106326949 LOC106327010 LOC106327060 LOC106327117 LOC106327119
LOC106327125 LOC106327132 LOC106327157 LOC106327195 LOC106327222 LOC106327235 LOC106327262 LOC106327279 LOC106327329 LOC106327414 LOC106327415 LOC106327419 LOC106327431 LOC106327543 LOC106327557 LOC106327560 LOC106327579 LOC106327630 LOC106327665 LOC106327679 LOC106327697 LOC106327718 LOC106327743 LOC106327761 LOC106327774
LOC106327794 LOC106327799 LOC106327885 LOC106327952 LOC106327954 LOC106327958 LOC106328068 LOC106328083 LOC106328092 LOC106328152 LOC106328166 LOC106328263 LOC106328315 LOC106328388 LOC106328413 LOC106328415 LOC106328424 LOC106328473 LOC106328487 LOC106328535 LOC106328536 LOC106328549 LOC106328556 LOC106328560 LOC106328562
LOC106328585 LOC106328591 LOC106328604 LOC106328606 LOC106328638 LOC106328650 LOC106328653 LOC106328676 LOC106328697 LOC106328717 LOC106328798 LOC106328855 LOC106328858 LOC106328859 LOC106328891 LOC106328926 LOC106328975 LOC106328980 LOC106329012 LOC106329054 LOC106329071 LOC106329072 LOC106329087 LOC106329091 LOC106329101
LOC106329105 LOC106329224 LOC106329266 LOC106329371 LOC106329386 LOC106329501 LOC106329506 LOC106329529 LOC106329545 LOC106329552 LOC106329556 LOC106329600 LOC106329602 LOC106329670 LOC106329684 LOC106329808 LOC106329822 LOC106329824 LOC106329866 LOC106329925 LOC106329970 LOC106329984 LOC106330105 LOC106330157 LOC106330204
LOC106330260 LOC106330281 LOC106330294 LOC106330385 LOC106330394 LOC106330429 LOC106330514 LOC106330518 LOC106330530 LOC106330560 LOC106330663 LOC106330695 LOC106330752 LOC106330780 LOC106330788 LOC106330810 LOC106330812 LOC106330826 LOC106330838 LOC106330840 LOC106330854 LOC106330874 LOC106330880 LOC106330892 LOC106330901
LOC106330924 LOC106330933 LOC106330946 LOC106330981 LOC106331021 LOC106331048 LOC106331061 LOC106331105 LOC106331128 LOC106331140 LOC106331159 LOC106331200 LOC106331207 LOC106331247 LOC106331248 LOC106331264 LOC106331360 LOC106331375 LOC106331386 LOC106331419 LOC106331425 LOC106331480 LOC106331482 LOC106331513 LOC106331528
LOC106331590 LOC106331622 LOC106331634 LOC106331662 LOC106331664 LOC106331681 LOC106331710 LOC106331717 LOC106331750 LOC106331775 LOC106331784 LOC106331817 LOC106331828 LOC106331834 LOC106331844 LOC106331911 LOC106331917 LOC106332000 LOC106332021 LOC106332029 LOC106332045 LOC106332077 LOC106332079 LOC106332090 LOC106332141
LOC106332161 LOC106332163 LOC106332223 LOC106332233 LOC106332260 LOC106332327 LOC106332329 LOC106332365 LOC106332374 LOC106332386 LOC106332401 LOC106332407 LOC106332447 LOC106332454 LOC106332456 LOC106332460 LOC106332470 LOC106332483 LOC106332541 LOC106332547 LOC106332569 LOC106332571 LOC106332589 LOC106332626 LOC106332627
LOC106332632 LOC106332633 LOC106332654 LOC106332694 LOC106332730 LOC106332744 LOC106332754 LOC106332816 LOC106332825 LOC106332846 LOC106332850 LOC106332938 LOC106332980 LOC106332997 LOC106333017 LOC106333027 LOC106333047 LOC106333054 LOC106333077 LOC106333105 LOC106333133 LOC106333235 LOC106333306 LOC106333327 LOC106333365
LOC106333383 LOC106333397 LOC106333427 LOC106333437 LOC106333491 LOC106333496 LOC106333538 LOC106333561 LOC106333585 LOC106333589 LOC106333603 LOC106333604 LOC106333647 LOC106333689 LOC106333709 LOC106333727 LOC106333743 LOC106333756 LOC106333781 LOC106333785 LOC106333793 LOC106333831 LOC106333861 LOC106333904 LOC106333921
LOC106333942 LOC106333964 LOC106333968 LOC106334045 LOC106334071 LOC106334095 LOC106334108 LOC106334141 LOC106334167 LOC106334168 LOC106334184 LOC106334255 LOC106334295 LOC106334331 LOC106334343 LOC106334352 LOC106334376 LOC106334378 LOC106334389 LOC106334393 LOC106334405 LOC106334427 LOC106334430 LOC106334479 LOC106334508
LOC106334512 LOC106334527 LOC106334571 LOC106334644 LOC106334645 LOC106334663 LOC106334679 LOC106334680 LOC106334689 LOC106334731 LOC106334827 LOC106334828 LOC106334833 LOC106334834 LOC106334878 LOC106334903 LOC106334915 LOC106335024 LOC106335025 LOC106335029 LOC106335066 LOC106335076 LOC106335088 LOC106335110 LOC106335154
LOC106335235 LOC106335238 LOC106335271 LOC106335281 LOC106335309 LOC106335346 LOC106335351 LOC106335405 LOC106335454 LOC106335477 LOC106335478 LOC106335489 LOC106335564 LOC106335569 LOC106335606 LOC106335619 LOC106335623 LOC106335662 LOC106335689 LOC106335694 LOC106335702 LOC106335728 LOC106335733 LOC106335747 LOC106335807
LOC106335809 LOC106335835 LOC106335840 LOC106335842 LOC106335863 LOC106335927 LOC106335985 LOC106335993 LOC106336043 LOC106336053 LOC106336067 LOC106336138 LOC106336142 LOC106336215 LOC106336223 LOC106336256 LOC106336270 LOC106336289 LOC106336312 LOC106336341 LOC106336364 LOC106336390 LOC106336399 LOC106336428 LOC106336460
LOC106336479 LOC106336480 LOC106336488 LOC106336492 LOC106336507 LOC106336510 LOC106336523 LOC106336590 LOC106336593 LOC106336621 LOC106336652 LOC106336717 LOC106336738 LOC106336749 LOC106336770 LOC106336774 LOC106336807 LOC106336838 LOC106336873 LOC106336890 LOC106336898 LOC106336904 LOC106336917 LOC106336934 LOC106336949
LOC106336975 LOC106337061 LOC106337112 LOC106337132 LOC106337142 LOC106337153 LOC106337168 LOC106337169 LOC106337175 LOC106337178 LOC106337256 LOC106337257 LOC106337259 LOC106337273 LOC106337294 LOC106337363 LOC106337418 LOC106337474 LOC106337517 LOC106337569 LOC106337598 LOC106337615 LOC106337661 LOC106337676 LOC106337746
LOC106337751 LOC106337823 LOC106337863 LOC106337868 LOC106337890 LOC106337901 LOC106337917 LOC106337965 LOC106337990 LOC106338003 LOC106338043 LOC106338059 LOC106338065 LOC106338114 LOC106338129 LOC106338141 LOC106338175 LOC106338176 LOC106338197 LOC106338317 LOC106338320 LOC106338353 LOC106338354 LOC106338363 LOC106338429
LOC106338437 LOC106338500 LOC106338529 LOC106338542 LOC106338575 LOC106338589 LOC106338636 LOC106338644 LOC106338645 LOC106338657 LOC106338759 LOC106338795 LOC106338799 LOC106338806 LOC106338808 LOC106338825 LOC106338842 LOC106338845 LOC106338897 LOC106338910 LOC106338927 LOC106338934 LOC106338978 LOC106339026 LOC106339062
LOC106339081 LOC106339137 LOC106339146 LOC106339161 LOC106339225 LOC106339298 LOC106339312 LOC106339327 LOC106339367 LOC106339383 LOC106339387 LOC106339407 LOC106339541 LOC106339571 LOC106339643 LOC106339661 LOC106339681 LOC106339699 LOC106339787 LOC106339852 LOC106339876 LOC106339887 LOC106339972 LOC106340056 LOC106340090
LOC106340104 LOC106340122 LOC106340164 LOC106340173 LOC106340182 LOC106340234 LOC106340320 LOC106340354 LOC106340361 LOC106340380 LOC106340397 LOC106340410 LOC106340441 LOC106340514 LOC106340522 LOC106340535 LOC106340541 LOC106340638 LOC106340672 LOC106340693 LOC106340704 LOC106340727 LOC106340825 LOC106340984 LOC106341032
LOC106341037 LOC106341088 LOC106341162 LOC106341167 LOC106341196 LOC106341209 LOC106341282 LOC106341286 LOC106341308 LOC106341315 LOC106341357 LOC106341368 LOC106341439 LOC106341473 LOC106341479 LOC106341496 LOC106341505 LOC106341625 LOC106341629 LOC106341630 LOC106341641 LOC106341689 LOC106341750 LOC106341762 LOC106341825
LOC106341828 LOC106341967 LOC106341977 LOC106341987 LOC106342034 LOC106342044 LOC106342058 LOC106342100 LOC106342129 LOC106342135 LOC106342183 LOC106342186 LOC106342196 LOC106342254 LOC106342266 LOC106342284 LOC106342285 LOC106342288 LOC106342299 LOC106342332 LOC106342342 LOC106342345 LOC106342353 LOC106342356 LOC106342402
LOC106342426 LOC106342446 LOC106342491 LOC106342499 LOC106342512 LOC106342572 LOC106342576 LOC106342619 LOC106342625 LOC106342629 LOC106342631 LOC106342632 LOC106342658 LOC106342701 LOC106342717 LOC106342740 LOC106342792 LOC106342804 LOC106342895 LOC106342899 LOC106342915 LOC106342939 LOC106342952 LOC106342965 LOC106342966
LOC106342992 LOC106342998 LOC106343013 LOC106343047 LOC106343076 LOC106343123 LOC106343127 LOC106343148 LOC106343151 LOC106343155 LOC106343157 LOC106343199 LOC106343216 LOC106343264 LOC106343269 LOC106343278 LOC106343292 LOC106343315 LOC106343328 LOC106343347 LOC106343446 LOC106343488 LOC106343497 LOC106343499 LOC106343543
LOC106343557 LOC106343598 LOC106343670 LOC106343703 LOC106343746 LOC106343752 LOC106343775 LOC106343798 LOC106343801 LOC106343812 LOC106343823 LOC106343863 LOC106343882 LOC106343888 LOC106343955 LOC106344001 LOC106344016 LOC106344064 LOC106344129 LOC106344137 LOC106344139 LOC106344141 LOC106344192 LOC106344258 LOC106344301
LOC106344305 LOC106344316 LOC106344382 LOC106344383 LOC106344400 LOC106344403 LOC106344446 LOC106344447 LOC106344475 LOC106344516 LOC106344527 LOC106344680 LOC106344718 LOC106344721 LOC106344745 LOC106344771 LOC106344812 LOC106344821 LOC106344823 LOC106344829 LOC106344853 LOC106344947 LOC106344950 LOC106344974 LOC106345009
LOC106345031 LOC106345062 LOC106345068 LOC106345077 LOC106345091 LOC106345096 LOC106345143 matR orf115b orf117b TRNAA-AGC TRNAA-CGC TRNAD-GUC TRNAG-GCC TRNAK-CUU TRNAK-UUU TRNAL-AAG TRNAM-CAU TRNAN-GUU TRNAP-AGG TRNAP-CGG TRNAP-UGG TRNAQ-UUG TRNAR-ACG TRNAR-CCU
TRNAR-UCG TRNAR-UCU TRNAS-AGA TRNAV-AAC TRNAV-CAC TRNAV-UAC TRNAY-GUA
